# Mycolic acid biosynthesis - Corynebacterium rhinophilum
KEGG pathway crhn00074
Organism: Corynebacterium rhinophilum (Prokaryotes > Bacteria > Actinomycetota > Corynebacterium)
Projected from a reference pathway through KEGG orthologs, so not all of it need apply to this organism.
Only part of this genome's gene assignments is listed here.
Class: Metabolism > Lipid metabolism

Mycolic acids are alpha-alkyl, beta-hydroxy long-chain fatty acids, which are essential components of the cell walls of mycobacteria and related bacteria such as Nocardia and Rhodococcus. The structures of mycolic acids are composed of a meromycolic chain and an alpha-branch. Functional groups and carbon chain lengths vary depending on the genus, species and strain levels of bacteria. Corynebacteria also synthesize mycolic acids, called corynomycolic acids, which are shorter and less modified than mycobacterial mycolic acids. In mycobacteria, the biosynthetic pathway starts with de novo synthesis and elongation of fatty acids by FAS I and FAS II, respectively. FAS II products undergo further elongation, desaturation and modification to produce meromycolic acids, while carboxylation of very-long-chain acyl-CoA further elongated by FAS I yields carboxyacyl-CoA (alpha-branch). Mycolic beta-ketoester formed by condensation of the activated meromycolic chain and the carboxylated acyl chain, upon reduction, leads to the mature mycolate, TMM (trehalose monomycolate). Mycolyltransferase (Ag85) then catalyzes the transfer of a mycolate from TMM to the cell wall arabinogalactan and to other TMMs to form mAGP and TDM (trehalose dimycolate), respectively.

Reactions:
* Meromycolic acid => Meromycoloyl-[acp Pks13]. ATP + Meromycolic acid + Acyl-carrier protein <=> AMP + Diphosphate + Meromycoloyl-[acp Pks13] (R13274, EC 6.2.1.-). Catalysed by fatty acyl-AMP ligase FadD32: QP973_011440.

Modules complete in this genome:
* Mycolic acid biosynthesis, meromycolic acid + alpha-carboxyacyl-CoA + trehalose => TMM => TDM/mAGP/GMM (M00887)
